MapMan bin: Amino acid metabolism > amino acid degradation > aromatic amino acids > tyrosine > homogentisate dioxygenase (HGO)
Species: Lotus japonicus
Database: MapMan bin assignment (MapMan store resource 543)
Identifier: 4.6.8.4.2
Parent bin: Amino acid metabolism > amino acid degradation > aromatic amino acids > tyrosine

Genes assigned to this bin (1):
- lotjagi3g1v0044000
